A KEGG organism pathway
Organism: Citrobacter enshiensis (Prokaryotes > Bacteria > Enterobacteria > Citrobacter)
Projected from a reference pathway through KEGG orthologs, so not all of it need apply to this organism.

Genes
  nth (P2W74_12650): endonuclease III [K10773; EC 3.2.2.-, 4.2.99.18]
  ung (P2W74_05970): uracil-DNA glycosylase [K03648; EC 3.2.2.27]
  mutY (P2W74_03655): A/G-specific adenine glycosylase [K03575; EC 3.2.2.31]
  mutM (P2W74_00400): bifunctional DNA-formamidopyrimidine glycosylase/DNA-(apurinic or apyrimidinic site) lyase [K10563; EC 3.2.2.23, 4.2.99.18]
  nei (P2W74_16025): endonuclease VIII [K05522; EC 3.2.2.-, 4.2.99.18]
  alkA (P2W74_08330): DNA-3-methyladenine glycosylase 2 [K01247; EC 3.2.2.21]
  tag (P2W74_00775): DNA-3-methyladenine glycosylase I [K01246; EC 3.2.2.20]
  mug (P2W74_03200): G/U mismatch-specific DNA glycosylase [K03649; EC 3.2.2.28]
  xthA (P2W74_13315): exodeoxyribonuclease III [K01142; EC 3.1.11.2]
  nfo (P2W74_07920): deoxyribonuclease IV [K01151; EC 3.1.21.2]
  polA (P2W74_22685): DNA polymerase I [K02335; EC 2.7.7.7]
  recJ (P2W74_03985): single-stranded-DNA-specific exonuclease RecJ [K07462; EC 3.1.-.-]
  ligB (P2W74_00345): NAD-dependent DNA ligase LigB [K01972; EC 6.5.1.2]
  ligA (P2W74_06870): NAD-dependent DNA ligase LigA [K01972; EC 6.5.1.2]

This pathway is Base excision repair - Citrobacter enshiensis.
KEGG pathway cens03410
Class: Genetic Information Processing > Replication and repair

Base excision repair (BER) is the predominant DNA damage repair pathway for the processing of small base lesions, derived from oxidation and alkylation damages. BER is normally defined as DNA repair initiated by lesion-specific DNA glycosylases and completed by either of the two sub-pathways: short-patch BER where only one nucleotide is replaced and long-patch BER where 2-13 nucleotides are replaced. Each sub-pathway of BER relies on the formation of protein complexes that assemble at the site of the DNA lesion and facilitate repair in a coordinated fashion. This process of complex formation appears to provide an increase in specificity and efficiency to the BER pathway, thereby facilitating the maintenance of genome integrity by preventing the accumulation of highly toxic repair intermediates.
